MapMan bin: Cell wall organisation > lignin > monolignol conjugation and polymerization > lignin peroxidase
Species: Oropetium thomaeum
Database: MapMan bin assignment (PLAZA 5.0)
Identifier: 21.6.2.3
Parent bin: Cell wall organisation > lignin > monolignol conjugation and polymerization

Genes assigned to this bin (5):
Ot_Chr3_gn34141, Ot_Chr3_gn33725, Ot_Chr3_g09693, Ot_Chr3_g09695, Ot_Chr6_gn36762
